Fatty acid biosynthesis in Aporhodopirellula rubra

Class: Lipid metabolism. Proteins placed by automatic annotation (unreviewed entries).

Member: beta-ketoacyl-[acyl-carrier-protein] synthase III (EC 2.3.1.180). Genes: fabH (FHS27_003149, A0A7W5E0A9)
  malonyl-[ACP] + acetyl-CoA + H(+) = 3-oxobutanoyl-[ACP] + CO2 + CoA [RHEA:12080]
Member: 3-oxoacyl-[acyl-carrier-protein] reductase (EC 1.1.1.100). Genes: FHS27_004282 (A0A7W5E2L4)
  a (3R)-hydroxyacyl-[ACP] + NADP(+) = a 3-oxoacyl-[ACP] + NADPH + H(+) [RHEA:17397]
Member: beta-ketoacyl-[acyl-carrier-protein] synthase I (EC 2.3.1.41); beta-ketoacyl-[acyl-carrier-protein] synthase II (EC 2.3.1.179). Genes: FHS27_004280 (A0A7W5E1G9), FHS27_005641 (A0A7W5E411)
  a fatty acyl-[ACP] + malonyl-[ACP] + H(+) = a 3-oxoacyl-[ACP] + holo-[ACP] + CO2 [RHEA:22836]
  (9Z)-hexadecenoyl-[ACP] + malonyl-[ACP] + H(+) = 3-oxo-(11Z)-octadecenoyl-[ACP] + holo-[ACP] + CO2 [RHEA:55040]
Other members. Genes: acpP (FHS27_004281, A0A7W5E284), acpP (FHS27_005643, A0A7W5E584), FHS27_002975 (A0A7W5H6S0)
